One subsystem of EMBL GEMs Acidaminococcus timonensis Marseille P2764, a genome-scale metabolic model of Acidaminococcus timonensis Marseille P2764: 4 reactions and 5 genes.
The model file names no subsystems; reactions are grouped by the subsystem or pathway that their identifiers have in BiGG, VMH, KEGG or MetaCyc, so a group may be only a fragment of its pathway.

1. L-Lactate dehydrogenase (ubiquinone), EC 1.1.2.3
   L-Lactate + Ubiquinone-8 → Pyruvate + Ubiquinol-8  (cytosol)
   Genes: BQ5462_RS09450

2. Thioredoxin reductase (NADPH), EC 1.8.1.9
   H+ + NADPH + Oxidized thioredoxin → NADP+ + Reduced thioredoxin  (cytosol)
   Genes: BQ5462_RS03290 or trxA or trxB or BQ5462_RS09400

3. L-Lactate dehydrogenase (menaquinone), EC 1.1.2.3
   L-Lactate + Menaquinone 8 → Menaquinol 8 + Pyruvate  (cytosol)
   Genes: BQ5462_RS09450

4. Nitrate reductase (Menaquinol-8)
   2 H+ [cytosol] + Menaquinol 8 [cytosol] + Nitrate [cytosol] → H2O [cytosol] + Menaquinone 8 [cytosol] + Nitrite [cytosol] + 2 H+ [extracellular space]

Genes: BQ5462_RS09450, BQ5462_RS03290, trxA, trxB, BQ5462_RS09400

Subsystem: Oxidative Phosphorylation